L-serine biosynthesis in Nonlabens tegetincola

Class: Amino-acid biosynthesis. Proteins placed by automatic annotation (unreviewed entries).

Sub-pathway: L-serine from 3-phospho-D-glycerate
Step 2 of 3: phosphoserine transaminase (EC 2.6.1.52). Genes: serC (JCM19294_626, A0A090Q286)
  O-phospho-L-serine + 2-oxoglutarate = 3-phosphooxypyruvate + L-glutamate [RHEA:14329]
  4-(phosphooxy)-L-threonine + 2-oxoglutarate = (R)-3-hydroxy-2-oxo-4-phosphooxybutanoate + L-glutamate [RHEA:16573]
Step 3 of 3: phosphoserine phosphatase (EC 3.1.3.3). Genes: JCM19294_809 (A0A090QRQ4)
  O-phospho-L-serine + H2O = L-serine + phosphate [RHEA:21208]
  O-phospho-D-serine + H2O = D-serine + phosphate [RHEA:24873]
